MapMan bin: Chromatin organisation > nucleosome remodeling > SWI/SNF chromatin remodeling complexes > core modules > ATPase component SYD/BRM/MINU
Species: Manihot esculenta
Database: MapMan bin assignment (MapMan store resource 540)
Identifier: 12.4.1.1.1
Parent bin: Chromatin organisation > nucleosome remodeling > SWI/SNF chromatin remodeling complexes > core modules

Genes assigned to this bin (5):
- LOC110602165 (chromatin structure-remodeling complex protein SYD)
- LOC110602637 (probable ATP-dependent DNA helicase CHR12)
- LOC110611477 (probable ATP-dependent DNA helicase CHR12)
- LOC110614381 (ATP-dependent helicase BRM)
- LOC110615321 (ATP-dependent helicase BRM)
